Pathway: Acarbose and validamycin biosynthesis - Rhodoferax ferrireducens
KEGG pathway rfr00525
Organism: Rhodoferax ferrireducens (Prokaryotes > Bacteria > Betaproteobacteria > Rhodoferax)
Projected from a reference pathway through KEGG orthologs, so not all of it need apply to this organism.
Class: Metabolism > Biosynthesis of other secondary metabolites

Reactions:
- D-Glucose 1-phosphate => dTDP-glucose. dTTP + D-Glucose 1-phosphate <=> Diphosphate + dTDP-glucose (R02328, EC 2.7.7.24). Catalysed by glucose-1-phosphate thymidylyltransferase: Rfer_2677.
- dTDP-glucose => dTDP-4-oxo-6-deoxy-D-glucose. dTDP-glucose <=> dTDP-4-oxo-6-deoxy-D-glucose + H2O (R06513, EC 4.2.1.46). Catalysed by dTDP-glucose 4,6-dehydratase: Rfer_0715.
